Pentose phosphate pathway - Costertonia aggregata
KEGG pathway cagg00030
Organism: Costertonia aggregata (Prokaryotes > Bacteria > Bacteroidota > Costertonia)
Projected from a reference pathway through KEGG orthologs, so not all of it need apply to this organism.
Class: Metabolism > Carbohydrate metabolism

The pentose phosphate pathway is a process of glucose turnover that produces NADPH as reducing equivalents and pentoses as essential parts of nucleotides. There are two different phases in the pathway. One is irreversible oxidative phase in which glucose-6P is converted to ribulose-5P by oxidative decarboxylation, and NADPH is generated. The other is reversible non-oxidative phase in which phosphorylated sugars are interconverted to generate xylulose-5P, ribulose-5P, and ribose-5P. Phosphoribosyl pyrophosphate (PRPP) formed from ribose-5P is an activated compound used in the biosynthesis of histidine and purine/pyrimidine nucleotides. This pathway map also shows the Entner-Doudoroff pathway where 6-P-gluconate is dehydrated and then cleaved into pyruvate and glyceraldehyde-3P.

Pentose phosphate pathway (Pentose phosphate cycle) (module M00004, complete in this genome):
Step 1: beta-D-Glucose 6-phosphate => D-Glucono-1,5-lactone 6-phosphate. beta-D-Glucose 6-phosphate + NADP+ <=> D-Glucono-1,5-lactone 6-phosphate + NADPH + H+ (R02736, EC 1.1.1.363, 1.1.1.49). Catalysed by glucose-6-phosphate 1-dehydrogenase: zwf (HYG79_00700). Alternatively: beta-D-Glucose 6-phosphate + NAD+ <=> D-Glucono-1,5-lactone 6-phosphate + NADH + H+ (R10907, EC 1.1.1.363). Catalysed by glucose-6-phosphate 1-dehydrogenase: zwf.
Step 2: D-Glucono-1,5-lactone 6-phosphate => 6-Phospho-D-gluconate. D-Glucono-1,5-lactone 6-phosphate + H2O <=> 6-Phospho-D-gluconate (R02035, EC 3.1.1.31). Catalysed by 6-phosphogluconolactonase: pgl (HYG79_00695); 6-phosphogluconolactonase: HYG79_13580.
Step 3: 6-Phospho-D-gluconate => D-Ribulose 5-phosphate. 6-Phospho-D-gluconate + NADP+ <=> D-Ribulose 5-phosphate + CO2 + NADPH + H+ (R01528, EC 1.1.1.44). Catalysed by 6-phosphogluconate dehydrogenase: gndA (HYG79_00705). Alternatively: 6-Phospho-D-gluconate + NAD+ <=> D-Ribulose 5-phosphate + CO2 + NADH + H+ (R10221, EC 1.1.1.343). Catalysed by 6-phosphogluconate dehydrogenase: gndA.
Step 4: D-Ribulose 5-phosphate <=> D-Xylulose 5-phosphate (R01529, EC 5.1.3.1). Catalysed by ribulose-phosphate 3-epimerase: HYG79_03050.
Step 5: From the product of step 3: D-Ribulose 5-phosphate <=> D-Ribose 5-phosphate. D-Ribose 5-phosphate <=> D-Ribulose 5-phosphate (R01056, EC 5.3.1.6). Catalysed by ribose 5-phosphate isomerase B: HYG79_07970.
Step 6: D-Ribose 5-phosphate + D-Xylulose 5-phosphate <=> Sedoheptulose 7-phosphate + D-Glyceraldehyde 3-phosphate. Sedoheptulose 7-phosphate + D-Glyceraldehyde 3-phosphate <=> D-Ribose 5-phosphate + D-Xylulose 5-phosphate (R01641, EC 2.2.1.1). Catalysed by transketolase: HYG79_01925, HYG79_01930, HYG79_06840.
Step 7: Sedoheptulose 7-phosphate + D-Glyceraldehyde 3-phosphate <=> D-Erythrose 4-phosphate + D-Fructose 6-phosphate (R08575, EC 2.2.1.2). Catalysed by transaldolase: fsa (HYG79_00085), fsa (HYG79_06845).
Step 8: D-Erythrose 4-phosphate + D-Xylulose 5-phosphate <=> D-Fructose 6-phosphate + D-Glyceraldehyde 3-phosphate. D-Fructose 6-phosphate + D-Glyceraldehyde 3-phosphate <=> D-Erythrose 4-phosphate + D-Xylulose 5-phosphate (R01067, EC 2.2.1.1). Catalysed by transketolase: HYG79_01925, HYG79_01930, HYG79_06840.
Step 9: D-Fructose 6-phosphate <=> alpha-D-Glucose 6-phosphate. alpha-D-Glucose 6-phosphate <=> D-Fructose 6-phosphate (R13199, EC 5.3.1.9). Catalysed by glucose-6-phosphate isomerase: pgi (HYG79_09460).
Step 10: alpha-D-Glucose 6-phosphate <=> beta-D-Glucose 6-phosphate (R02739, EC 5.3.1.9). Catalysed by glucose-6-phosphate isomerase: pgi.

Formaldehyde assimilation, ribulose monophosphate pathway (module M00345, partly present):
Step 1: D-Ribulose 5-phosphate + Formaldehyde <=> D-arabino-Hex-3-ulose 6-phosphate. Reaction R05338. No gene is listed for this step.
Step 2: D-arabino-Hex-3-ulose 6-phosphate <=> D-Fructose 6-phosphate. Reaction R05339. No gene is listed for this step.
Step 3: D-Fructose 6-phosphate => D-Fructose 1,6-bisphosphate. ATP + D-Fructose 6-phosphate <=> ADP + D-Fructose 1,6-bisphosphate (R00756, EC 2.7.1.11). Catalysed by 6-phosphofructokinase 1: pfkA (HYG79_15340).
Step 4: D-Fructose 1,6-bisphosphate <=> D-Glyceraldehyde 3-phosphate. D-Fructose 1,6-bisphosphate <=> Glycerone phosphate + D-Glyceraldehyde 3-phosphate (R01068, EC 4.1.2.13). Catalysed by fructose-bisphosphate aldolase, class II: fbaA (HYG79_03015).

Further reactions:
- D-Ribose 5-phosphate <=> 5-Phospho-alpha-D-ribose 1-diphosphate. ATP + D-Ribose 5-phosphate <=> AMP + 5-Phospho-alpha-D-ribose 1-diphosphate (R01049, EC 2.7.6.1). Catalysed by ribose-phosphate pyrophosphokinase: HYG79_05535.
- D-Glyceraldehyde 3-phosphate => 3-Phospho-D-glycerate. D-Glyceraldehyde 3-phosphate + NADP+ + H2O <=> 3-Phospho-D-glycerate + NADPH + H+ (R01058, EC 1.2.1.9). Catalysed by glyceraldehyde-3-phosphate dehydrogenase (NADP+): HYG79_16255.
- D-Fructose 1,6-bisphosphate => D-Fructose 6-phosphate. D-Fructose 1,6-bisphosphate + H2O <=> D-Fructose 6-phosphate + Orthophosphate (R00762, EC 3.1.3.11). Catalysed by fructose-1,6-bisphosphatase I: fbp (HYG79_05720).
- alpha-D-Glucose 6-phosphate <=> beta-D-Fructose 6-phosphate (R02740, EC 5.3.1.9). Catalysed by glucose-6-phosphate isomerase: pgi.
- D-Gluconic acid => 6-Phospho-D-gluconate. ATP + D-Gluconic acid <=> ADP + 6-Phospho-D-gluconate (R01737, EC 2.7.1.12). Catalysed by gluconokinase: HYG79_00225.
- alpha-D-Ribose 1-phosphate <=> D-Ribose 5-phosphate (R01057, EC 5.4.2.2). Catalysed by phosphoglucomutase: HYG79_00785.
- beta-D-Glucose <=> D-Glucono-1,5-lactone. beta-D-Glucose + NAD+ <=> D-Glucono-1,5-lactone + NADH + H+ (R01520, EC 1.1.1.47). Catalysed by glucose 1-dehydrogenase: HYG79_06365.
- beta-D-Glucose <=> D-Glucono-1,5-lactone. beta-D-Glucose + NADP+ <=> D-Glucono-1,5-lactone + NADPH + H+ (R01521, EC 1.1.1.47). Catalysed by glucose 1-dehydrogenase: HYG79_06365.

Modules complete in this genome:
- Pentose phosphate pathway (Pentose phosphate cycle) (M00004)
- PRPP biosynthesis, ribose-5P => PRPP (M00005)
- Pentose phosphate pathway, oxidative phase, glucose-6P => ribulose-5P (M00006)
- Pentose phosphate pathway, non-oxidative phase, fructose-6P => ribose-5P (M00007)
